EMBL GEMs Teredinibacter turnerae T7901: Transport
Organism: Teredinibacter turnerae T7901
46 reactions and 34 genes.
The model file names no subsystems; reactions are grouped by the subsystem or pathway that their identifiers have in BiGG, VMH, KEGG or MetaCyc, so a group may be only a fragment of its pathway.

reaction | equation | compartment | EC | gene rule | PMID
2PGLYCt6: 2 Phosphoglycolate transport inout via proton symport | H+ [extracellular space] + 2-Phosphoglycolate [extracellular space] ⇌ 2-Phosphoglycolate [cytosol] + H+ [cytosol] | several | - | - | -
ARBt2r: L-arabinose transport via proton symport | L-Arabinose [extracellular space] + H+ [extracellular space] ⇌ L-Arabinose [cytosol] + H+ [cytosol] | several | - | WP_015816918.1 | -
ASPt2r: L aspartate reversible transport via proton symport | L-Aspartate [extracellular space] + H+ [extracellular space] ⇌ L-Aspartate [cytosol] + H+ [cytosol] | several | - | WP_015818126.1 | -
CD2t4: Cadminum transport out via antiport | Cadmium [cytosol] + H+ [extracellular space] + Potassium [extracellular space] → H+ [cytosol] + Potassium [cytosol] + Cadmium [extracellular space] | several | - | WP_015820230.1 | -
CITt11: Citrate transport in via Mn complex | Citrate [extracellular space] + H+ [extracellular space] + Mn2+ [extracellular space] → Citrate [cytosol] + H+ [cytosol] + Mn2+ [cytosol] | several | - | - | -
CITt12: Citrate transport in via Ni complex | Citrate [extracellular space] + H+ [extracellular space] + Nickel [extracellular space] → Citrate [cytosol] + H+ [cytosol] + Nickel [cytosol] | several | - | - | -
COBALTt5: Cobalt (Co+2) transport via diffusion (extracellular to cytoplasm) | Co2+ [cytosol] ⇌ Co2+ [extracellular space] | several | - | - | -
DALAt2r: D-alanine transport via proton symport | D-Alanine [extracellular space] + H+ [extracellular space] ⇌ D-Alanine [cytosol] + H+ [cytosol] | several | - | WP_015820474.1 | -
DSERt2: D-serine transport via proton symport | H+ [extracellular space] + D-Serine [extracellular space] ⇌ H+ [cytosol] + D-Serine [cytosol] | several | - | WP_015820474.1 | -
FE2abc: Iron (II) transport via ABC system | ATP [cytosol] + H2O [cytosol] + Fe2+ [extracellular space] → ADP [cytosol] + Fe2+ [cytosol] + H+ [cytosol] + Phosphate [cytosol] | several | - | WP_019601292.1 | -
FEDCabc: Iron  III  dicitrate transport via ABC system | ATP [cytosol] + H2O [cytosol] + 2 Citrate [extracellular space] + Fe3+ [extracellular space] → ADP [cytosol] + 2 Citrate [cytosol] + Fe3+ [cytosol] + H+ [cytosol] + Phosphate [cytosol] | several | - | WP_015818597.1 | -
FRUpts: D-fructose transport via PEP:Pyr PTS | Phosphoenolpyruvate [cytosol] + D-Fructose [extracellular space] → D-Fructose 1-phosphate [cytosol] + Pyruvate [cytosol] | several | - | WP_015817660.1 | -
FRUt3: D-fructose transport in via proton symport (periplasm) | D-Fructose [periplasm] + H+ [periplasm] → D-Fructose [cytosol] + H+ [cytosol] | several | - | WP_015820553.1 | -
GALt2: D galactose transport in via proton symport | D-Galactose [extracellular space] + H+ [extracellular space] → D-Galactose [cytosol] + H+ [cytosol] | several | - | WP_015818612.1 | -
GALTpts: Galactitol transport via PEP:Pyr PTS | Phosphoenolpyruvate [cytosol] + Galactitol [extracellular space] → Galactitol 1-phosphate [cytosol] + Pyruvate [cytosol] | several | - | - | -
GLUCAN2abc: Glucan transport via ATP transporter | ATP [cytosol] + H2O [cytosol] + Beta-1,3/1,4-glucan (Barley, n=6, Glc beta1->3,4 Glc) [extracellular space] → ADP [cytosol] + H+ [cytosol] + Phosphate [cytosol] + Beta-1,3/1,4-glucan (Barley, n=6, Glc beta1->3,4 Glc) [cytosol] | several | - | - | -
GLUCANabc: Glucan transport via ATP transporter | ATP [cytosol] + H2O [cytosol] + Beta-1,3/1,4-glucan (Barley, n=4, Glc beta1->3,4 Glc) [extracellular space] → ADP [cytosol] + H+ [cytosol] + Phosphate [cytosol] + Beta-1,3/1,4-glucan (Barley, n=4, Glc beta1->3,4 Glc) [cytosol] | several | - | - | -
GLUt2r: L glutamate transport via proton symport  reversible | L-Glutamate [extracellular space] + H+ [extracellular space] ⇌ L-Glutamate [cytosol] + H+ [cytosol] | several | - | WP_015818126.1 | -
GLUt4: Na+/glutamate symport | L-Glutamate [extracellular space] + Sodium [extracellular space] → L-Glutamate [cytosol] + Sodium [cytosol] | several | - | WP_015818126.1 | -
GLYBt2r: Glycine betaine transport via proton symport, reversible | Glycine betaine [extracellular space] + H+ [extracellular space] ⇌ Glycine betaine [cytosol] + H+ [cytosol] | several | - | WP_015819753.1 | -
HDCAt2pp: Hexadecanoate transport via proton symport | H+ [periplasm] + Hexadecanoate (n-C16:0) [periplasm] → H+ [cytosol] + Hexadecanoate (n-C16:0) [cytosol] | several | - | WP_015817082.1 | -
INSTt2: Inositol transport in via proton symport | H+ [extracellular space] + Myo-Inositol [extracellular space] ⇌ H+ [cytosol] + Myo-Inositol [cytosol] | several | - | - | -
Kt1: Potassium transport via uniport (facilitated diffusion) | Potassium [extracellular space] → Potassium [cytosol] | several | - | WP_015820507.1 | -
LMN2abc: Laminoribiose transport via ABC-transporter | ATP [cytosol] + H2O [cytosol] + Laminaribiose [extracellular space] → ADP [cytosol] + H+ [cytosol] + Phosphate [cytosol] + Laminaribiose [cytosol] | several | - | - | -
LYSt3r: L lysine transport out via proton antiport reversible | L-Lysine [cytosol] + H+ [extracellular space] → H+ [cytosol] + L-Lysine [extracellular space] | several | - | WP_015820559.1 | -
MALt10: Malate HNa lactate antiporter | L-Lactate [cytosol] + Sodium [cytosol] + 2 H+ [extracellular space] + L-Malate [extracellular space] → 2 H+ [cytosol] + L-Malate [cytosol] + L-Lactate [extracellular space] + Sodium [extracellular space] | several | - | WP_015820707.1 | -
MALTHPabc | ATP [cytosol] + H2O [cytosol] + Maltoheptaose [extracellular space] → ADP [cytosol] + H+ [cytosol] + Maltoheptaose [cytosol] + Phosphate [cytosol] | several | - | - | -
MGt5: Magnesium transport in/out via permease (no H+) | Magnesium [extracellular space] → Magnesium [cytosol] | several | - | WP_015817210.1 or mgtE | -
NADHNQR: NADH: quinone oxidoreductas, NQR-type | 4 H+ [cytosol] + Sodium [cytosol] + Nicotinamide adenine dinucleotide - reduced [cytosol] + Ubiquinone-8 [cytosol] → Nicotinamide adenine dinucleotide [cytosol] + Ubiquinol-8 [cytosol] + 3 H+ [periplasm] + Sodium [periplasm] | several | - | WP_015817266.1 and WP_015817414.1 and WP_015818833.1 and WP_015819266.1 and WP_015819669.1 and WP_015820103.1 | -
NAt3_2: Sodium proton antiporter (H:NA is 2) | Sodium [cytosol] + 2 H+ [extracellular space] → 2 H+ [cytosol] + Sodium [extracellular space] | several | - | WP_015820206.1 | -
NH4tpp_1: Ammonia ireversible transport (periplasm) | H+ [periplasm] + Ammonium [periplasm] → H+ [cytosol] + Ammonium [cytosol] | several | - | WP_015818672.1 | -
OAO5t3pp: O-antigen unit (O5) translocase | H+ [periplasm] + Undecaprenyl diphosphate galactose-rhamnose-mannose-abequose-acetyl [cytosol] → H+ [cytosol] + Undecaprenyl diphosphate galactose-rhamnose-mannose-abequose-acetyl [periplasm] | several | - | - | -
OAO5t3ex: O-antigen unit (O5) translocase | Undecaprenyl diphosphate galactose-rhamnose-mannose-abequose-acetyl [periplasm] → Undecaprenyl diphosphate galactose-rhamnose-mannose-abequose-acetyl [extracellular space] | several | - | - | -
OCDCAt2pp: Octadecanoate transport via proton symport | H+ [periplasm] + Octadecanoate (n-C18:0) [periplasm] → H+ [cytosol] + Octadecanoate (n-C18:0) [cytosol] | several | - | WP_015817904.1 | -
OCDCEAt2pp: Octadecenoate transport via proton symport | H+ [periplasm] + Octadecenoate (n-C18:1) [periplasm] → H+ [cytosol] + Octadecenoate (n-C18:1) [cytosol] | several | - | WP_015817904.1 | -
PDIMAT: Pdima translocase | Phthiocerol dimycocerosate A (Mtb) [cytosol] → Phthiocerol dimycocerosate A (Mtb) [extracellular space] | several | - | - | -
PIabc: Phosphate transport via ABC system | ATP [cytosol] + H2O [cytosol] + Phosphate [extracellular space] → ADP [cytosol] + H+ [cytosol] + 2 Phosphate [cytosol] | several | 3.6.3.27 | WP_015817668.1 | -
RIBabc1: D ribose transport out via ABC system | ATP [cytosol] + H2O [cytosol] + D-Ribose [cytosol] → ADP [cytosol] + H+ [cytosol] + Phosphate [cytosol] + D-Ribose [extracellular space] | several | - | - | -
RNF: Ferredoxin:NAD oxidoreductase ( 2 protons traslocation) | 3 H+ [cytosol] + Nicotinamide adenine dinucleotide [cytosol] + Ferredoxin (reduced form 4:2) [cytosol] → Nicotinamide adenine dinucleotide - reduced [cytosol] + 2 H+ [extracellular space] + Ferredoxin (oxidized form 4:2) [cytosol] | several | - | WP_015817194.1 and WP_015817771.1 and WP_015819564.1 and WP_015819734.1 and WP_015819786.1 and WP_015820283.1 | -
SO4t2: Sulfate transport in via proton symport | H+ [extracellular space] + Sulfate [extracellular space] → H+ [cytosol] + Sulfate [cytosol] | several | - | WP_015818735.1 | -
St: Sulfur diffusion | Sulfur [extracellular space] ⇌ Sulfur [cytosol] | several | - | none (spontaneous) | -
XANt2: Xanthine transport in via proton symport | H+ [extracellular space] + Xanthine [extracellular space] → H+ [cytosol] + Xanthine [cytosol] | several | - | WP_015818647.1 | -
XYL3abc: Xylotriose ABC transport | ATP [cytosol] + H2O [cytosol] + Xylotriose [extracellular space] → ADP [cytosol] + H+ [cytosol] + Phosphate [cytosol] + Xylotriose [cytosol] | several | - | - | -
XYLANabc: Oligo-xylan ABC transport | ATP [cytosol] + H2O [cytosol] + Xylan (4 backbone units, 1 glcur side chain) [extracellular space] → ADP [cytosol] + H+ [cytosol] + Phosphate [cytosol] + Xylan (4 backbone units, 1 glcur side chain) [cytosol] | several | - | - | -
XYLBabc: Xylobiose ABC transport | ATP [cytosol] + H2O [cytosol] + Xylobiose [extracellular space] → ADP [cytosol] + H+ [cytosol] + Phosphate [cytosol] + Xylobiose [cytosol] | several | - | - | -
ZN2t4: Zinc transport out via antiport | Zinc [cytosol] + H+ [extracellular space] + Potassium [extracellular space] → H+ [cytosol] + Potassium [cytosol] + Zinc [extracellular space] | several | - | WP_015820230.1 | -

Genes: WP_015816918.1, WP_015818126.1, WP_015820230.1, WP_015820474.1, WP_019601292.1, WP_015818597.1, WP_015817660.1, WP_015820553.1, WP_015818612.1, WP_015819753.1, WP_015817082.1, WP_015820507.1, WP_015820559.1, WP_015820707.1, WP_015817210.1, mgtE, WP_015817266.1, WP_015817414.1, WP_015818833.1, WP_015819266.1, WP_015819669.1, WP_015820103.1, WP_015820206.1, WP_015818672.1, WP_015817904.1, WP_015817668.1, WP_015817194.1, WP_015817771.1, WP_015819564.1, WP_015819734.1, WP_015819786.1, WP_015820283.1, WP_015818735.1, WP_015818647.1